Peptidoglycan biosynthesis in Nocardia yunnanensis

Class: Cell wall biogenesis. Proteins placed by automatic annotation (unreviewed entries).

Member: D-alanine--D-alanine ligase (EC 6.3.2.4). Genes: ddl (D7D52_16275, A0A386ZDA3)
  2 D-alanine + ATP = D-alanyl-D-alanine + ADP + phosphate + H(+) [RHEA:11224]
Member: UDP-N-acetylmuramate dehydrogenase (EC 1.3.1.98). Genes: murB (D7D52_06170, A0A386Z7C3)
  UDP-N-acetyl-alpha-D-muramate + NADP(+) = UDP-N-acetyl-3-O-(1-carboxyvinyl)-alpha-D-glucosamine + NADPH + H(+) [RHEA:12248]
Member: UDP-N-acetylmuramoyl-L-alanine--D-glutamate ligase (EC 6.3.2.9). Genes: murD (D7D52_19005, A0A386ZDJ4)
  UDP-N-acetyl-alpha-D-muramoyl-L-alanine + D-glutamate + ATP = UDP-N-acetyl-alpha-D-muramoyl-L-alanyl-D-glutamate + ADP + phosphate + H(+) [RHEA:16429]
Member: UDP-N-acetylglucosamine 1-carboxyvinyltransferase (EC 2.5.1.7). Genes: murA (D7D52_14915, A0A386ZAR1)
  phosphoenolpyruvate + UDP-N-acetyl-alpha-D-glucosamine = UDP-N-acetyl-3-O-(1-carboxyvinyl)-alpha-D-glucosamine + phosphate [RHEA:18681]
Member: UDP-N-acetylmuramate--L-alanine ligase (EC 6.3.2.8). Genes: murC (D7D52_19015, A0A386ZPT8)
  UDP-N-acetyl-alpha-D-muramate + L-alanine + ATP = UDP-N-acetyl-alpha-D-muramoyl-L-alanine + ADP + phosphate + H(+) [RHEA:23372]
Member: UDP-N-acetylmuramoyl-L-alanyl-D-glutamate--2,6-diaminopimelate ligase (EC 6.3.2.13). Genes: murE (D7D52_18990, A0A386ZEH8)
  UDP-N-acetyl-alpha-D-muramoyl-L-alanyl-D-glutamate + meso-2,6-diaminopimelate + ATP = UDP-N-acetyl-alpha-D-muramoyl-L-alanyl-gamma-D-glutamyl-meso-2,6-diaminopimelate + ADP + phosphate + H(+) [RHEA:23676]
Member: peptidoglycan glycosyltransferase (EC 2.4.99.28). Genes: ftsW (D7D52_19010, A0A386ZE04)
  [GlcNAc-(1->4)-Mur2Ac(oyl-L-Ala-gamma-D-Glu-L-Lys-D-Ala-D-Ala)](n)-di-trans,octa-cis-undecaprenyl diphosphate + beta-D-GlcNAc-(1->4)-Mur2Ac(oyl-L-Ala-gamma-D-Glu-L-Lys-D-Ala-D-Ala)-di-trans,octa-cis-undecaprenyl diphosphate = [GlcNAc-(1->4)-Mur2Ac(oyl-L-Ala-gamma-D-Glu-L-Lys-D-Ala-D-Ala)](n+1)-di-trans,octa-cis-undecaprenyl diphosphate + di-trans,octa-cis-undecaprenyl diphosphate + H(+) [RHEA:23708]
Member: UDP-N-acetylmuramoyl-tripeptide--D-alanyl-D-alanine ligase (EC 6.3.2.10). Genes: murF (D7D52_18995, A0A386ZEQ4)
  D-alanyl-D-alanine + UDP-N-acetyl-alpha-D-muramoyl-L-alanyl-gamma-D-glutamyl-meso-2,6-diaminopimelate + ATP = UDP-N-acetyl-alpha-D-muramoyl-L-alanyl-gamma-D-glutamyl-meso-2,6-diaminopimeloyl-D-alanyl-D-alanine + ADP + phosphate + H(+) [RHEA:28374]
Member: phospho-N-acetylmuramoyl-pentapeptide-transferase (EC 2.7.8.13). Genes: mraY (D7D52_17515, A0A386ZE18), mraY (D7D52_19000, A0A386ZG67)
  UDP-N-acetyl-alpha-D-muramoyl-L-alanyl-gamma-D-glutamyl-meso-2,6-diaminopimeloyl-D-alanyl-D-alanine + di-trans,octa-cis-undecaprenyl phosphate = di-trans,octa-cis-undecaprenyl diphospho-N-acetyl-alpha-D-muramoyl-L-alanyl-D-glutamyl-meso-2,6-diaminopimeloyl-D-alanyl-D-alanine + UMP [RHEA:28386]
Member: undecaprenyldiphospho-muramoylpentapeptide beta-N-acetylglucosaminyltransferase (EC 2.4.1.227). Genes: murG (D7D52_34530, A0A386ZLD1)
  di-trans,octa-cis-undecaprenyl diphospho-N-acetyl-alpha-D-muramoyl-L-alanyl-D-glutamyl-meso-2,6-diaminopimeloyl-D-alanyl-D-alanine + UDP-N-acetyl-alpha-D-glucosamine = di-trans,octa-cis-undecaprenyl diphospho-[N-acetyl-alpha-D-glucosaminyl-(1->4)]-N-acetyl-alpha-D-muramoyl-L-alanyl-D-glutamyl-meso-2,6-diaminopimeloyl-D-alanyl-D-alanine + UDP + H(+) [RHEA:31227]
Member: lipid II isoglutaminyl synthase (glutamine-hydrolyzing) (EC 6.3.5.13); glutaminase (EC 3.5.1.2). Genes: gatD (D7D52_03450, A0A386Z7G5)
  beta-D-GlcNAc-(1->4)-Mur2Ac(oyl-L-Ala-gamma-D-Glu-L-Lys-D-Ala-D-Ala)-di-trans,octa-cis-undecaprenyl diphosphate + L-glutamine + ATP + H2O = beta-D-GlcNAc-(1->4)-Mur2Ac(oyl-L-Ala-D-isoglutaminyl-L-Lys-D-Ala-D-Ala)-di-trans,octa-cis-undecaprenyl diphosphate + L-glutamate + ADP + phosphate + H(+) [RHEA:57928]
  L-glutamine + H2O = L-glutamate + NH4(+) [RHEA:15889]
Member: lipid II isoglutaminyl synthase (glutamine-hydrolyzing) (EC 6.3.5.13). Genes: murT (D7D52_03445, A0A386ZLF6)
  beta-D-GlcNAc-(1->4)-Mur2Ac(oyl-L-Ala-gamma-D-Glu-L-Lys-D-Ala-D-Ala)-di-trans,octa-cis-undecaprenyl diphosphate + L-glutamine + ATP + H2O = beta-D-GlcNAc-(1->4)-Mur2Ac(oyl-L-Ala-D-isoglutaminyl-L-Lys-D-Ala-D-Ala)-di-trans,octa-cis-undecaprenyl diphosphate + L-glutamate + ADP + phosphate + H(+) [RHEA:57928]
  beta-D-GlcNAc-(1->4)-Mur2Ac(oyl-L-Ala-gamma-D-Glu-L-Lys-D-Ala-D-Ala)-di-trans,octa-cis-undecaprenyl diphosphate + ATP = beta-D-GlcNAc-(1->4)-Mur2Ac(oyl-L-Ala-gamma-D-O-P-Glu-L-Lys-D-Ala-D-Ala)-di-trans,octa-cis-undecaprenyl diphosphate + ADP [RHEA:59488]
  beta-D-GlcNAc-(1->4)-Mur2Ac(oyl-L-Ala-gamma-D-O-P-Glu-L-Lys-D-Ala-D-Ala)-di-trans,octa-cis-undecaprenyl diphosphate + NH4(+) = beta-D-GlcNAc-(1->4)-Mur2Ac(oyl-L-Ala-D-isoglutaminyl-L-Lys-D-Ala-D-Ala)-di-trans,octa-cis-undecaprenyl diphosphate + phosphate + H(+) [RHEA:57932]
Other members. Genes: D7D52_06175 (A0A386Z789), D7D52_08540 (A0A386Z7Y2), D7D52_21240 (A0A386ZEL2), D7D52_33180 (A0A386ZJV6), D7D52_36450 (A0A386ZLT1), D7D52_12990 (A0A386ZNH3), D7D52_26255 (A0A386ZQL9)
